Polypeptide chain elongation in Aureobasidium pullulans EXF-150

Class: Protein biosynthesis. Proteins placed by automatic annotation (unreviewed entries).

Member. Genes: M438DRAFT_365752 (A0A074XEI2)
  ATP + H2O = ADP + phosphate + H(+) [RHEA:13065]
Other members. Genes: MEF1 (M438DRAFT_272187, A0A074XHW1)
